A KEGG organism pathway
Organism: Myotis yumanensis (Yuma myotis) (Eukaryotes > Animals > Mammals > Chiroptera)
The steps and any description are KEGG's general ones. This genome's genes are matched to them by orthology.

Reaction sequence 1:
(1) Propanoyl-CoA => (S)-Methylmalonyl-CoA. ATP + Propanoyl-CoA + HCO3- <=> ADP + Orthophosphate + (S)-Methylmalonyl-CoA (R01859, EC 6.4.1.3). Catalysed by propionyl-CoA carboxylase alpha subunit: PCCA (139006102); propionyl-CoA carboxylase beta subunit: PCCB (139022378).
(2) (S)-Methylmalonyl-CoA => (R)-Methylmalonyl-CoA. (R)-Methylmalonyl-CoA <=> (S)-Methylmalonyl-CoA (R02765, EC 5.1.99.1). Catalysed by methylmalonyl-CoA/ethylmalonyl-CoA epimerase: MCEE (138998370).
(3) (R)-Methylmalonyl-CoA <=> Succinyl-CoA (R00833, EC 5.4.99.2). Catalysed by methylmalonyl-CoA mutase: MMUT (139012453).

Reaction sequence 2 (genes listed for only part of it):
(1) D-Ribulose 1,5-bisphosphate => 2-Phosphoglycolate + 3-Phospho-D-glycerate. Reaction R03140. No gene is listed for this step.
(2) 2-Phosphoglycolate => Glycolate. 2-Phosphoglycolate + H2O <=> Glycolate + Orthophosphate (R01334, EC 3.1.3.18). Catalysed by phosphoglycolate phosphatase: PGP (139009168).
(3) Glycolate + Oxygen <=> Glyoxylate + Hydrogen peroxide (R00475, EC 1.1.3.15). Catalysed by (S)-2-hydroxy-acid oxidase: HAO2 (138996084), HAO1 (139014486).
(4) Hydrogen peroxide => Oxygen. 2 Hydrogen peroxide <=> Oxygen + 2 H2O (R00009, EC 1.11.1.6). Catalysed by catalase: CAT (139018859).
(5) From the product of step 3: Glyoxylate + L-Glutamate => 2-Oxoglutarate + Glycine. Glycine + 2-Oxoglutarate <=> Glyoxylate + L-Glutamate (R00372, EC 2.6.1.44). Catalysed by alanine-glyoxylate transaminase / (R)-3-amino-2-methylpropionate-pyruvate transaminase: AGXT2 (139008016); alanine-glyoxylate transaminase / serine-glyoxylate transaminase / serine-pyruvate transaminase: AGXT (139015162).
  Alternative to step 5: Glyoxylate => Glycine. L-Alanine + Glyoxylate <=> Pyruvate + Glycine (R00369, EC 2.6.1.44). Catalysed by alanine-glyoxylate transaminase / (R)-3-amino-2-methylpropionate-pyruvate transaminase: AGXT2; alanine-glyoxylate transaminase / serine-glyoxylate transaminase / serine-pyruvate transaminase: AGXT.
(6) Glycine => L-Serine. 5,10-Methylenetetrahydrofolate + Glycine + H2O <=> Tetrahydrofolate + L-Serine (R00945, EC 2.1.2.1). Catalysed by glycine hydroxymethyltransferase: SHMT1 (138994799), SHMT2 (139006998).
(7) L-Serine + Glyoxylate <=> Hydroxypyruvate + Glycine (R00588, EC 2.6.1.45). Catalysed by alanine-glyoxylate transaminase / serine-glyoxylate transaminase / serine-pyruvate transaminase: AGXT.
(8) Hydroxypyruvate => D-Glycerate. D-Glycerate + NAD+ <=> Hydroxypyruvate + NADH + H+ (R01388, EC 1.1.1.81). Catalysed by glyoxylate/hydroxypyruvate reductase: GRHPR (139021022). Alternatively: D-Glycerate + NADP+ <=> Hydroxypyruvate + NADPH + H+ (R01392, EC 1.1.1.79, 1.1.1.81). Catalysed by glyoxylate/hydroxypyruvate reductase: GRHPR.
(9) D-Glycerate => 3-Phospho-D-glycerate. Reaction R01514. No gene is listed for this step.
(10) From the product of step 7: Glycine => Ammonia. Glycine + Tetrahydrofolate + NAD+ <=> 5,10-Methylenetetrahydrofolate + Ammonia + CO2 + NADH + H+ (R01221, EC 1.4.1.27). Catalysed by glycine cleavage system P protein (glycine dehydrogenase): GLDC (139021251); dihydrolipoyl dehydrogenase: DLD (139016519); glycine cleavage system T protein (aminomethyltransferase): AMT (138992456); glycine cleavage system H protein: GCSH (138996812), 139015804.

Reaction sequence 3 (genes listed for only part of it):
(1) Acetyl-CoA + Oxaloacetate <=> Citrate. Citrate + CoA <=> Acetyl-CoA + H2O + Oxaloacetate (R00351, EC 2.3.3.1). Catalysed by citrate synthase: CS (139007031).
(2) Citrate <=> cis-Aconitate. Citrate <=> cis-Aconitate + H2O (R01325, EC 4.2.1.3). Catalysed by aconitate hydratase: ACO1 (138998828), ACO2 (139007607).
(3) cis-Aconitate <=> Isocitrate. Isocitrate <=> cis-Aconitate + H2O (R01900, EC 4.2.1.3). Catalysed by aconitate hydratase: ACO1, ACO2.
(4) Isocitrate => Glyoxylate. Reaction R00479. No gene is listed for this step.
(5) Acetyl-CoA + Glyoxylate => (S)-Malate. Reaction R00472 or R00473 then R10612. No gene is listed for this step.
(6) (S)-Malate <=> Oxaloacetate. (S)-Malate + NAD+ <=> Oxaloacetate + NADH + H+ (R00342, EC 1.1.1.37). Catalysed by malate dehydrogenase: MDH1 (139019942); malate dehydrogenase: MDH2 (139008945).

Further reactions:
  Acetyl-CoA => Acetoacetyl-CoA. 2 Acetyl-CoA <=> CoA + Acetoacetyl-CoA (R00238, EC 2.3.1.9). Catalysed by acetyl-CoA C-acetyltransferase: ACAT2 (139012051), ACAT1 (139017492).
  (2S)-Ethylmalonyl-CoA <=> (2R)-Ethylmalonyl-CoA (R09979, EC 5.1.99.1). Catalysed by methylmalonyl-CoA/ethylmalonyl-CoA epimerase: MCEE.
  Glycolate <=> Glyoxylate. Glycolate + NADP+ <=> Glyoxylate + NADPH + H+ (R00465, EC 1.1.1.79). Catalysed by glyoxylate/hydroxypyruvate reductase: GRHPR.
  L-Glutamate => L-Glutamine. ATP + L-Glutamate + Ammonia <=> ADP + Orthophosphate + L-Glutamine (R00253, EC 6.3.1.2). Catalysed by glutamine synthetase: GLUL (138996009).
  Hydroxypyruvate <=> 2-Hydroxy-3-oxopropanoate (R01394, EC 5.3.1.22). Catalysed by hydroxypyruvate isomerase: HYI (139003288).
  D-Glycerate => 2-Phospho-D-glycerate. D-Glycerate + ATP <=> 2-Phospho-D-glycerate + ADP (R08572, EC 2.7.1.165). Catalysed by glycerate 2-kinase: GLYCTK (138992182).
  Acetate => Acetyl-CoA. ATP + Acetate + CoA <=> AMP + Diphosphate + Acetyl-CoA (R00235, EC 6.2.1.1). Catalysed by acetyl-CoA synthetase: ACSS1 (139013646), ACSS2 (139013832).
  4-Hydroxy-2-oxoglutarate <=> Pyruvate + Glyoxylate (R00470, EC 4.1.3.16). Catalysed by 4-hydroxy-2-oxoglutarate aldolase: HOGA1 (139021846).
  N-Formylderivatives => Formate. L-Formylkynurenine + H2O <=> Formate + L-Kynurenine (R01959, EC 3.5.1.9). Catalysed by arylformamidase: AFMID (138993930).

This pathway is Glyoxylate and dicarboxylate metabolism - Myotis yumanensis (Yuma myotis).
KEGG pathway myum00630
Class: Metabolism > Carbohydrate metabolism

Modules complete in this genome:
  Propanoyl-CoA metabolism, propanoyl-CoA => succinyl-CoA (M00741)
  Glycine cleavage system (M00621)
